A KEGG organism pathway
Organism: Legionella cherrii (Prokaryotes > Bacteria > other Gammaproteobacteria > Legionella)
Genes are placed on KEGG's reference pathway by orthology. The organism may not use every step.

[Reactions]
Trinitrotoluene => 4-Hydroxylamino-2,6-dinitrotoluene. Trinitrotoluene + 2 NADPH + 2 H+ <=> 4-Hydroxylamino-2,6-dinitrotoluene + 2 NADP+ + H2O (R08014, EC 1.-.-.-). Catalysed by N-ethylmaleimide reductase: nemA (NCTC11976_01520).
Trinitrotoluene => 4-Hydroxylamino-2,6-dinitrotoluene. Trinitrotoluene + 2 NADH + 2 H+ <=> 4-Hydroxylamino-2,6-dinitrotoluene + 2 NAD+ + H2O (R08017, EC 1.-.-.-). Catalysed by N-ethylmaleimide reductase: nemA.
Trinitrotoluene => 2-Hydroxylamino-4,6-dinitrotoluene. Trinitrotoluene + 2 NADH + 2 H+ <=> 2-Hydroxylamino-4,6-dinitrotoluene + 2 NAD+ + H2O (R08042, EC 1.-.-.-). Catalysed by N-ethylmaleimide reductase: nemA.

This pathway is Nitrotoluene degradation - Legionella cherrii.
KEGG pathway lcj00633
Class: Metabolism > Xenobiotics biodegradation and metabolism
